Aminoacyl-tRNA synthetases in Jatrophihabitans telluris N237

Genome GCF_023516435.1 (Actinomycetota); 21 of 26 orthologous groups present.

- AlaS, Alanyl-tRNA synthetase (COG0013; EC 6.1.1.7): M6D93_RS10755 (WP_249769167.1, 900 aa)
- ArgS, Arginyl-tRNA synthetase (COG0018; EC 6.1.1.19): M6D93_RS07545 (WP_249773744.1, 553 aa)
- AspS, Aspartyl-tRNA synthetase (COG0173; EC 6.1.1.12): M6D93_RS10790 (WP_249769174.1, 609 aa)
- CysS, Cysteinyl-tRNA synthetase (COG0215; EC 6.1.1.16): M6D93_RS02830 (WP_249772832.1, 470 aa), M6D93_RS09960 (WP_249768978.1, 418 aa)
- GatA, Asp-tRNAAsn/Glu-tRNAGln amidotransferase A subunit or related amidase (COG0154; EC 6.3.5.7): M6D93_RS03175 (WP_249772906.1, 481 aa), M6D93_RS06475 (WP_249773542.1, 479 aa), M6D93_RS07980 (WP_249773829.1, 506 aa), M6D93_RS16085 (WP_249770697.1, 483 aa)
- GatB, Asp-tRNAAsn/Glu-tRNAGln amidotransferase B subunit (COG0064): M6D93_RS07985 (WP_249773830.1, 497 aa)
- GatC, Asp-tRNAAsn/Glu-tRNAGln amidotransferase C subunit (COG0721): M6D93_RS07975 (WP_249773828.1, 103 aa)
- GRS1, Glycyl-tRNA synthetase (COG0423; EC 6.1.1.14): M6D93_RS14380 (WP_249770041.1, 459 aa)
- HisS, Histidyl-tRNA synthetase (COG0124; EC 6.1.1.21): M6D93_RS10795 (WP_249769175.1, 464 aa)
- IleS, Isoleucyl-tRNA synthetase (COG0060; EC 6.1.1.5): M6D93_RS12810 (WP_249769640.1, 1085 aa)
- LeuS, Leucyl-tRNA synthetase (COG0495; EC 6.1.1.4): M6D93_RS17790 (WP_249771320.1, 845 aa)
- LysU, Lysyl-tRNA synthetase (class II) (COG1190; EC 6.1.1.6): M6D93_RS02765 (WP_249772806.1, 503 aa)
- MetG, Methionyl-tRNA synthetase (COG0143; EC 6.1.1.10): M6D93_RS04820 (WP_249773227.1, 607 aa)
- PheS, Phenylalanyl-tRNA synthetase alpha subunit (COG0016; EC 6.1.1.20): M6D93_RS08875 (WP_249773995.1, 378 aa)
- PheT, Phenylalanyl-tRNA synthetase beta subunit (COG0072; EC 6.1.1.20): M6D93_RS08880 (WP_249773996.1, 856 aa)
- ProS, Prolyl-tRNA synthetase (COG0442; EC 6.1.1.15): M6D93_RS00635 (WP_249772112.1, 588 aa)
- SerS, Seryl-tRNA synthetase (COG0172; EC 6.1.1.11): M6D93_RS16205 (WP_249770745.1, 420 aa)
- TrpS, Tryptophanyl-tRNA synthetase (COG0180; EC 6.1.1.2): M6D93_RS16155 (WP_249770725.1, 348 aa)
- TyrS, Tyrosyl-tRNA synthetase (COG0162; EC 6.1.1.1): M6D93_RS08925 (WP_249774005.1, 422 aa)
- ThrS, Threonyl-tRNA synthetase (COG0441; EC 6.1.1.3): M6D93_RS10925 (WP_249769206.1, 701 aa)
- ValS, Valyl-tRNA synthetase (COG0525; EC 6.1.1.9): M6D93_RS06595 (WP_249773562.1, 877 aa)
Not found in this genome: AsnS (COG0017), GlyS (COG0751), GlyQ (COG0752), LysS (COG1384), SepRS (COG2024)
